Organism: Corynebacterium callunae DSM 20147. Proteins placed by automatic annotation (unreviewed entries).

Sub-pathway: (S)-malate from fumarate
Step 1 of 1: fumarate hydratase (EC 4.2.1.2). Genes: fumC (H924_04735, M1UY85)
  (S)-malate = fumarate + H2O [RHEA:12460]

Sub-pathway: oxaloacetate from (S)-malate (quinone route)
Step 1 of 1: malate dehydrogenase (quinone) (EC 1.1.5.4). Genes: mqo (H924_08435, M1UUV1)
  (S)-malate + a quinone = a quinol + oxaloacetate [RHEA:46012]

Sub-pathway: isocitrate from oxaloacetate
Step 1 of 2: citrate synthase (unknown stereospecificity) (EC 2.3.3.16); citrate (Si)-synthase (EC 2.3.3.1). Genes: gltA (H924_03995, M1UE03), H924_04910 (M1UYA8)
  oxaloacetate + acetyl-CoA + H2O = citrate + CoA + H(+) [RHEA:16845]

Sub-pathway: succinyl-CoA from 2-oxoglutarate (dehydrogenase route)
Step 1 of 1: dihydrolipoyllysine-residue succinyltransferase (EC 2.3.1.61); oxoglutarate dehydrogenase (succinyl-transferring) (EC 1.2.4.2). Genes: kgd (H924_05320, M1UEL7)
  N(6)-[(R)-dihydrolipoyl]-L-lysyl-[protein] + succinyl-CoA = N(6)-[(R)-S(8)-succinyldihydrolipoyl]-L-lysyl-[protein] + CoA [RHEA:15213]
  N(6)-[(R)-lipoyl]-L-lysyl-[protein] + 2-oxoglutarate + H(+) = N(6)-[(R)-S(8)-succinyldihydrolipoyl]-L-lysyl-[protein] + CO2 [RHEA:12188]

Sub-pathway: succinate from succinyl-CoA (ligase route)
Step 1 of 1: succinate--CoA ligase (ADP-forming) (EC 6.2.1.5); succinate--CoA ligase (GDP-forming) (EC 6.2.1.4). Genes: sucC (H924_10755, M1UMY3), sucD (H924_10750, M1V045)
  succinate + ATP + CoA = succinyl-CoA + ADP + phosphate [RHEA:17661]
  GTP + succinate + CoA = succinyl-CoA + GDP + phosphate [RHEA:22120]

Pathway: tricarboxylic acid cycle (carbohydrate metabolism) in Corynebacterium callunae DSM 20147.
